MapMan bin: Cellular respiration > tricarboxylic acid cycle > succinate dehydrogenase complex > components > iron-sulphur component SDH2
Species: Punica granatum
Database: MapMan bin assignment (PLAZA 5.0)
Identifier: 2.3.6.1.2
Parent bin: Cellular respiration > tricarboxylic acid cycle > succinate dehydrogenase complex > components

Genes assigned to this bin (2):
- PGR142G3931
- PGR102G1179
